Pathway: Lipoic acid metabolism - Corynebacterium geronticis
KEGG pathway cgk00785
Organism: Corynebacterium geronticis (Prokaryotes > Bacteria > Actinomycetota > Corynebacterium)
Derived from the reference map by orthology, which does not show that the pathway is active here.
Class: Metabolism > Metabolism of cofactors and vitamins

## Pyruvate oxidation, pyruvate => acetyl-CoA (module M00307, complete in this genome)
1) Pyruvate + Thiamin diphosphate => 2-(alpha-Hydroxyethyl)thiamine diphosphate. Pyruvate + Thiamin diphosphate <=> 2-(alpha-Hydroxyethyl)thiamine diphosphate + CO2 (R00014, EC 1.2.4.1). Catalysed by pyruvate dehydrogenase E1 component: aceE (CGERO_07770).
2) 2-(alpha-Hydroxyethyl)thiamine diphosphate + Enzyme N6-(lipoyl)lysine <=> [Dihydrolipoyllysine-residue acetyltransferase] S-acetyldihydrolipoyllysine + Thiamin diphosphate (R03270, EC 1.2.4.1). Catalysed by pyruvate dehydrogenase E1 component: aceE.
3) [Dihydrolipoyllysine-residue acetyltransferase] S-acetyldihydrolipoyllysine => Acetyl-CoA + Enzyme N6-(dihydrolipoyl)lysine. Acetyl-CoA + Enzyme N6-(dihydrolipoyl)lysine <=> CoA + [Dihydrolipoyllysine-residue acetyltransferase] S-acetyldihydrolipoyllysine (R02569, EC 2.3.1.12). Catalysed by pyruvate dehydrogenase E2 component (dihydrolipoyllysine-residue acetyltransferase): aceF (CGERO_07540).
Alternative to steps 1-3: Pyruvate => Acetyl-CoA. Pyruvate + CoA + NAD+ <=> Acetyl-CoA + CO2 + NADH + H+ (R00209, EC 1.2.1.104). Catalysed by pyruvate dehydrogenase E1 component: aceE; dihydrolipoyl dehydrogenase: lpd (CGERO_09860); pyruvate dehydrogenase E2 component (dihydrolipoyllysine-residue acetyltransferase): aceF.
4) Enzyme N6-(dihydrolipoyl)lysine <=> Enzyme N6-(lipoyl)lysine. Enzyme N6-(dihydrolipoyl)lysine + NAD+ <=> Enzyme N6-(lipoyl)lysine + NADH + H+ (R07618, EC 1.8.1.4). Catalysed by dihydrolipoyl dehydrogenase: lpd.

## Lipoic acid biosynthesis, plants and bacteria, octanoyl-ACP => dihydrolipoyl-E2/H (module M00881, complete in this genome)
1) Octanoyl-[acp] => [Lipoyl-carrier protein E2]-N6-octanoyl-L-lysine. Octanoyl-[acp] + Lipoyl-carrier protein E2 <=> [Lipoyl-carrier protein E2]-N6-octanoyl-L-lysine + Acyl-carrier protein (R12427, EC 2.3.1.181). Catalysed by lipoyl(octanoyl) transferase: lipB (CGERO_07560).
2) [Lipoyl-carrier protein E2]-N6-octanoyl-L-lysine => Enzyme N6-(dihydrolipoyl)lysine. [Lipoyl-carrier protein E2]-N6-octanoyl-L-lysine + [Fe-S] cluster scaffold protein carrying a [4Fe-4S]2+ cluster + 2 S-Adenosyl-L-methionine + 2 Reduced [2Fe-2S] ferredoxin + 8 H+ <=> Enzyme N6-(dihydrolipoyl)lysine + [Fe-S] cluster scaffold protein + 2 Hydrogen sulfide + 4 Fe2+ + 2 L-Methionine + 2 5'-Deoxyadenosine + 2 Oxidized [2Fe-2S] ferredoxin (R12423, EC 2.8.1.8). Catalysed by lipoyl synthase: lipA (CGERO_07565).
3) From the substrate of step 1: Octanoyl-[acp] => [Glycine cleavage system H]-N6-octanoyl-L-lysine. Octanoyl-[acp] + Glycine cleavage system H <=> [Glycine cleavage system H]-N6-octanoyl-L-lysine + Acyl-carrier protein (R12428, EC 2.3.1.181). Catalysed by lipoyl(octanoyl) transferase: lipB.
4) [Glycine cleavage system H]-N6-octanoyl-L-lysine => Dihydrolipoylprotein. [Glycine cleavage system H]-N6-octanoyl-L-lysine + [Fe-S] cluster scaffold protein carrying a [4Fe-4S]2+ cluster + 2 S-Adenosyl-L-methionine + 2 Reduced [2Fe-2S] ferredoxin + 8 H+ <=> Dihydrolipoylprotein + [Fe-S] cluster scaffold protein + 2 Hydrogen sulfide + 4 Fe2+ + 2 L-Methionine + 2 5'-Deoxyadenosine + 2 Oxidized [2Fe-2S] ferredoxin (R12424, EC 2.8.1.8). Catalysed by lipoyl synthase: lipA.

## Glycine cleavage system (module M00621, complete in this genome)
1) Glycine + Lipoylprotein <=> [Protein]-S8-aminomethyldihydrolipoyllysine + CO2 (R03425, EC 1.4.4.2). Catalysed by glycine cleavage system P protein (glycine dehydrogenase): gcvP (CGERO_07545).
2) [Protein]-S8-aminomethyldihydrolipoyllysine + Tetrahydrofolate <=> Dihydrolipoylprotein + 5,10-Methylenetetrahydrofolate + Ammonia (R04125, EC 2.1.2.10). Catalysed by glycine cleavage system T protein (aminomethyltransferase): gcvT (CGERO_07550).
3) Dihydrolipoylprotein <=> Lipoylprotein. Dihydrolipoylprotein + NAD+ <=> Lipoylprotein + NADH + H+ (R03815, EC 1.8.1.4). Catalysed by dihydrolipoyl dehydrogenase: lpd.
4) From the substrate of step 2: Glycine + Tetrahydrofolate => Ammonia + 5,10-Methylenetetrahydrofolate. Glycine + Tetrahydrofolate + NAD+ <=> 5,10-Methylenetetrahydrofolate + Ammonia + CO2 + NADH + H+ (R01221, EC 1.4.1.27). Catalysed by glycine cleavage system P protein (glycine dehydrogenase): gcvP; dihydrolipoyl dehydrogenase: lpd; glycine cleavage system T protein (aminomethyltransferase): gcvT; glycine cleavage system H protein: gcvH (CGERO_07555).

## Further reactions
2-Oxoglutarate + Thiamin diphosphate => 3-Carboxy-1-hydroxypropyl-ThPP. 2-Oxoglutarate + Thiamin diphosphate <=> 3-Carboxy-1-hydroxypropyl-ThPP + CO2 (R00621, EC 1.2.4.2). Catalysed by multifunctional 2-oxoglutarate metabolism enzyme: odhA (CGERO_04305).
3-Carboxy-1-hydroxypropyl-ThPP + Enzyme N6-(lipoyl)lysine <=> [Dihydrolipoyllysine-residue succinyltransferase] S-succinyldihydrolipoyllysine + Thiamin diphosphate (R03316, EC 1.2.4.2). Catalysed by multifunctional 2-oxoglutarate metabolism enzyme: odhA.
[Dihydrolipoyllysine-residue succinyltransferase] S-succinyldihydrolipoyllysine => Succinyl-CoA + Enzyme N6-(dihydrolipoyl)lysine. Succinyl-CoA + Enzyme N6-(dihydrolipoyl)lysine <=> CoA + [Dihydrolipoyllysine-residue succinyltransferase] S-succinyldihydrolipoyllysine (R02570, EC 2.3.1.61). Catalysed by multifunctional 2-oxoglutarate metabolism enzyme: odhA.

## Modules complete in this genome
Glycine cleavage system (M00621)
Pyruvate oxidation, pyruvate => acetyl-CoA (M00307)
Lipoic acid biosynthesis, plants and bacteria, octanoyl-ACP => dihydrolipoyl-E2/H (M00881)
